Aminoacyl-tRNA synthetases in Kingella kingae NCTC10529

Genome GCF_900475905.1 (Betaproteobacteria); 21 of 26 orthologous groups present.

- AlaS, Alanyl-tRNA synthetase (COG0013; EC 6.1.1.7): DQN52_RS10270 (WP_032827797.1, 873 aa)
- ArgS, Arginyl-tRNA synthetase (COG0018; EC 6.1.1.19): DQN52_RS06585 (WP_003786028.1, 568 aa)
- AspS, Aspartyl-tRNA synthetase (COG0173; EC 6.1.1.12): DQN52_RS06180 (WP_003785907.1, 602 aa)
- CysS, Cysteinyl-tRNA synthetase (COG0215; EC 6.1.1.16): DQN52_RS01430 (WP_003788404.1, 469 aa)
- GatA, Asp-tRNAAsn/Glu-tRNAGln amidotransferase A subunit or related amidase (COG0154; EC 6.3.5.7): DQN52_RS10245 (WP_003787651.1, 482 aa)
- GatB, Asp-tRNAAsn/Glu-tRNAGln amidotransferase B subunit (COG0064): DQN52_RS04940 (WP_003785509.1, 476 aa)
- GatC, Asp-tRNAAsn/Glu-tRNAGln amidotransferase C subunit (COG0721): DQN52_RS10240 (WP_026036285.1, 96 aa)
- GlyS, Glycyl-tRNA synthetase beta subunit (COG0751; EC 6.1.1.14): DQN52_RS07730 (WP_003786874.1, 683 aa)
- GlyQ, Glycyl-tRNA synthetase alpha subunit (COG0752; EC 6.1.1.14): DQN52_RS09035 (WP_032827692.1, 299 aa)
- HisS, Histidyl-tRNA synthetase (COG0124; EC 6.1.1.21): DQN52_RS07400 (WP_003786999.1, 430 aa)
- LeuS, Leucyl-tRNA synthetase (COG0495; EC 6.1.1.4): DQN52_RS00635 (WP_032827774.1, 878 aa)
- LysU, Lysyl-tRNA synthetase (class II) (COG1190; EC 6.1.1.6): DQN52_RS03040 (WP_003788886.1, 504 aa)
- MetG, Methionyl-tRNA synthetase (COG0143; EC 6.1.1.10): DQN52_RS05610 (WP_032827613.1, 684 aa)
- PheS, Phenylalanyl-tRNA synthetase alpha subunit (COG0016; EC 6.1.1.20): DQN52_RS01055 (WP_032827854.1, 331 aa)
- PheT, Phenylalanyl-tRNA synthetase beta subunit (COG0072; EC 6.1.1.20): DQN52_RS01030 (WP_003788245.1, 784 aa)
- ProS, Prolyl-tRNA synthetase (COG0442; EC 6.1.1.15): DQN52_RS05570 (WP_003785710.1, 570 aa)
- SerS, Seryl-tRNA synthetase (COG0172; EC 6.1.1.11): DQN52_RS08430 (WP_032827698.1, 432 aa)
- TrpS, Tryptophanyl-tRNA synthetase (COG0180; EC 6.1.1.2): DQN52_RS05950 (WP_003785839.1, 336 aa)
- TyrS, Tyrosyl-tRNA synthetase (COG0162; EC 6.1.1.1): DQN52_RS06660 (WP_003786050.1, 432 aa)
- ThrS, Threonyl-tRNA synthetase (COG0441; EC 6.1.1.3): DQN52_RS07065 (WP_003786176.1, 637 aa)
- ValS, Valyl-tRNA synthetase (COG0525; EC 6.1.1.9): DQN52_RS01300 (WP_003788353.1, 942 aa)
Not found in this genome: AsnS (COG0017), GRS1 (COG0423), IleS (COG0060), LysS (COG1384), SepRS (COG2024)
